One subsystem of EMBL GEMs Desulfobacter postgatei 2ac9, a genome-scale metabolic model of Desulfobacter postgatei 2ac9: 30 reactions and 18 genes.
The model file names no subsystems; reactions are grouped by the subsystem or pathway that their identifiers have in BiGG, VMH, KEGG or MetaCyc, so a group may be only a fragment of its pathway.

1. Murein D,D-endopeptidase (murein4px4px4p) (periplasm)
   H2O + Three disacharide linked murein units (tetrapeptide crosslinked tetrapeptide (A2pm->D-ala) & tetrapeptide corsslinked tetrapeptide (A2pm->D-ala)) (middle of chain) => Three disacharide linked murein units (tetrapeptide crosslinked tetrapeptide (A2pm->D-ala), one uncrosslinked tetrapaptide) (middle of chain)  (periplasm)

2. Murein lytic transglycosylase (murein4px4p4p) (periplasm)
   Three disacharide linked murein units (tetrapeptide crosslinked tetrapeptide (A2pm->D-ala), one uncrosslinked tetrapaptide) (middle of chain) => N-Acetyl-D-glucosamine(anhydrous)N-Acetylmuramyl-tetrapeptide + Two disacharide linked murein units, tetrapeptide corsslinked tetrapeptide (A2pm->D-ala) (middle of chain)  (periplasm)
   Genes: WP_004071082.1 or WP_004071791.1 or WP_004072369.1 or WP_004072720.1 or WP_004073774.1 or WP_040016227.1

3. N-Acetyl-D-glucosamine(anhydrous)N-Acetylmuramyl-tetrapeptide amidase (periplasm)
   N-Acetyl-D-glucosamine(anhydrous)N-Acetylmuramyl-tetrapeptide + H2O => L-alanine-D-glutamate-meso-2,6-diaminoheptanedioate-D-alanine + N-Acetyl-D-glucosamine(anhydrous)N-Acetylmuramic acid  (periplasm)
   Genes: WP_004073184.1 or WP_004075402.1

4. Tetrapeptide (LalaDgluMdapDala) transport via ABC system (periplasm)
   ATP [cytosol] + H2O [cytosol] + L-alanine-D-glutamate-meso-2,6-diaminoheptanedioate-D-alanine [periplasm] => L-alanine-D-glutamate-meso-2,6-diaminoheptanedioate-D-alanine [cytosol] + ADP [cytosol] + H+ [cytosol] + Phosphate [cytosol]

5. Tetrapeptide L,D-carboxypeptidase
   L-alanine-D-glutamate-meso-2,6-diaminoheptanedioate-D-alanine + H2O => L-alanine-D-glutamate-meso-2,6-diaminoheptanedioate + D-Alanine  (cytosol)
   Genes: WP_004072560.1

6. UDP-N-acetylmuramate:L-alanyl-gamma-D-glutamyl-meso-diaminopimelate ligase
   L-alanine-D-glutamate-meso-2,6-diaminoheptanedioate + ATP + UDP-N-acetylmuramate => ADP + H+ + Phosphate + UDP-N-acetylmuramoyl-L-alanyl-D-gamma-glutamyl-meso-2,6-diaminopimelate  (cytosol)
   Genes: WP_004074230.1

7. UDP-N-acetylmuramate:L-alanyl-gamma-D-glutamyl-meso-diaminopimelate-D-alanine ligase
   L-alanine-D-glutamate-meso-2,6-diaminoheptanedioate-D-alanine + ATP + UDP-N-acetylmuramate => ADP + H+ + Phosphate + UDP-N-acetylmuramoyl-L-alanyl-D-gamma-glutamyl-meso-2,6-diaminopimelate-D-alanine  (cytosol)
   Genes: WP_004074230.1

8. UDP-N-acetylmuramoyl-L-alanyl-D-gamma-glutamyl-meso-2,6-diaminopimelate-D-alanine L,D-carboxypeptidase
   H2O + UDP-N-acetylmuramoyl-L-alanyl-D-gamma-glutamyl-meso-2,6-diaminopimelate-D-alanine => D-Alanine + UDP-N-acetylmuramoyl-L-alanyl-D-gamma-glutamyl-meso-2,6-diaminopimelate  (cytosol)
   Genes: WP_004072560.1

9. GlcNAc-anhMurNAc transport in via proton symport (periplasm)
   N-Acetyl-D-glucosamine(anhydrous)N-Acetylmuramic acid [periplasm] + H+ [periplasm] => N-Acetyl-D-glucosamine(anhydrous)N-Acetylmuramic acid [cytosol] + H+ [cytosol]
   Genes: WP_004075143.1

10. N-Acetyl-D-glucosamine(anhydrous)N-Acetylmuramyl beta -1,4-N-acetylglucosaminidase
   N-Acetyl-D-glucosamine(anhydrous)N-Acetylmuramic acid + H2O => N-Acetyl-D-glucosamine + 1,6-anhydrous-N-Acetylmuramate  (cytosol)
   Genes: WP_004073385.1 or WP_004074587.1

11. N-acetylglucosamine kinase, EC 2.7.1.59
   N-Acetyl-D-glucosamine + ATP => N-Acetyl-D-glucosamine 6-phosphate + ADP + H+  (cytosol)

12. 1,6-anhydrous-N-Acetylmuramate kinase
   1,6-anhydrous-N-Acetylmuramate + ATP + H2O => N-acetylmuramate 6-phosphate + ADP + H+  (cytosol)

13. GlcNAc-anhMurNAc tetrapeptide transport in via proton symport (periplasm)
   N-Acetyl-D-glucosamine(anhydrous)N-Acetylmuramyl-tetrapeptide [periplasm] + H+ [periplasm] => N-Acetyl-D-glucosamine(anhydrous)N-Acetylmuramyl-tetrapeptide [cytosol] + H+ [cytosol]
   Genes: WP_004075143.1

14. N-Acetyl-D-glucosamine(anhydrous)N-Acetylmuramyl-tetrapeptide amidase
   N-Acetyl-D-glucosamine(anhydrous)N-Acetylmuramyl-tetrapeptide + H2O => L-alanine-D-glutamate-meso-2,6-diaminoheptanedioate-D-alanine + N-Acetyl-D-glucosamine(anhydrous)N-Acetylmuramic acid  (cytosol)
   Genes: WP_004073184.1 or WP_004073331.1 or WP_004075402.1

15. N-Acetyl-D-glucosamine(anhydrous)N-Acetylmuramyl-tetrapeptide L,D-carboxypeptidase
   N-Acetyl-D-glucosamine(anhydrous)N-Acetylmuramyl-tetrapeptide + H2O => D-Alanine + N-Acetyl-D-glucosamine(anhydrous)N-Acetylmuramyl-tripeptide  (cytosol)
   Genes: WP_004072560.1

16. N-Acetyl-D-glucosamine(anhydrous)N-Acetylmuramyl-tripeptide amidase
   N-Acetyl-D-glucosamine(anhydrous)N-Acetylmuramyl-tripeptide + H2O => L-alanine-D-glutamate-meso-2,6-diaminoheptanedioate + N-Acetyl-D-glucosamine(anhydrous)N-Acetylmuramic acid  (cytosol)
   Genes: WP_004073184.1 or WP_004073331.1 or WP_004075402.1

17. N-Acetyl-D-glucosamine(anhydrous)N-Acetylmuramyl-tripeptide beta -1,4-N-acetylglucosaminidase
   N-Acetyl-D-glucosamine(anhydrous)N-Acetylmuramyl-tripeptide + H2O => N-Acetyl-D-glucosamine + 1,6-anhydrous-N-Acetylmuramyl-tripeptide  (cytosol)
   Genes: WP_004073385.1 or WP_004074587.1

18. Anhydrous-N-Acetylmuramyl-tripeptide amidase
   1,6-anhydrous-N-Acetylmuramyl-tripeptide + H2O => L-alanine-D-glutamate-meso-2,6-diaminoheptanedioate + 1,6-anhydrous-N-Acetylmuramate  (cytosol)
   Genes: WP_004073184.1 or WP_004073331.1 or WP_004075402.1

19. N-Acetyl-D-glucosamine(anhydrous)N-Acetylmuramyl-tetrapeptide beta -1,4-N-acetylglucosaminidase
   N-Acetyl-D-glucosamine(anhydrous)N-Acetylmuramyl-tetrapeptide + H2O => N-Acetyl-D-glucosamine + 1,6-anhydrous-N-Acetylmuramyl-tetrapeptide  (cytosol)
   Genes: WP_004073385.1 or WP_004074587.1

20. Anhydrous-N-Acetylmuramyl-tetrapeptide amidase
   1,6-anhydrous-N-Acetylmuramyl-tetrapeptide + H2O => L-alanine-D-glutamate-meso-2,6-diaminoheptanedioate-D-alanine + 1,6-anhydrous-N-Acetylmuramate  (cytosol)
   Genes: WP_004073184.1 or WP_004073331.1 or WP_004075402.1

21. Anhydrous-N-Acetylmuramyl-tetrapeptide L,D-carboxypeptidase
   1,6-anhydrous-N-Acetylmuramyl-tetrapeptide + H2O => D-Alanine + 1,6-anhydrous-N-Acetylmuramyl-tripeptide  (cytosol)
   Genes: WP_004072560.1

22. Murein D,D-endopeptidase (murein4px4p) (periplasm)
   H2O + Two disacharide linked murein units, tetrapeptide corsslinked tetrapeptide (A2pm->D-ala) (middle of chain) => Two linked disacharide tetrapeptide murein units (uncrosslinked, middle of chain)  (periplasm)

23. Murein lytic transglycosylase (murein4p4p) (periplasm)
   Two linked disacharide tetrapeptide murein units (uncrosslinked, middle of chain) => 2 N-Acetyl-D-glucosamine(anhydrous)N-Acetylmuramyl-tetrapeptide  (periplasm)
   Genes: WP_004071082.1 or WP_004071791.1 or WP_004072369.1 or WP_004072720.1 or WP_004073774.1 or WP_040016227.1

24. Murein L,D-endopeptidase (murein3px3p) (periplasm)
   H2O + Two disacharide linked murein units, tripeptide crosslinked tripeptide (A2pm->A2pm) (middle of chain) => Two linked disacharide tripeptide murein units (uncrosslinked, middle of chain)  (periplasm)
   Genes: WP_004071074.1 or WP_004071898.1 or WP_004073339.1 or WP_004075224.1

25. Murein lytic transglycosylase (murein3p3p) (periplasm)
   Two linked disacharide tripeptide murein units (uncrosslinked, middle of chain) => 2 N-Acetyl-D-glucosamine(anhydrous)N-Acetylmuramyl-tripeptide  (periplasm)
   Genes: WP_004071082.1 or WP_004071791.1 or WP_004072369.1 or WP_004072720.1 or WP_004073774.1 or WP_040016227.1

26. N-Acetyl-D-glucosamine(anhydrous)N-Acetylmuramyl-tripeptide amidase (periplasm)
   N-Acetyl-D-glucosamine(anhydrous)N-Acetylmuramyl-tripeptide + H2O => L-alanine-D-glutamate-meso-2,6-diaminoheptanedioate + N-Acetyl-D-glucosamine(anhydrous)N-Acetylmuramic acid  (periplasm)
   Genes: WP_004073184.1 or WP_004075402.1

27. Tripeptide (LalaDgluMdap) transport via ABC system (periplasm)
   ATP [cytosol] + H2O [cytosol] + L-alanine-D-glutamate-meso-2,6-diaminoheptanedioate [periplasm] => L-alanine-D-glutamate-meso-2,6-diaminoheptanedioate [cytosol] + ADP [cytosol] + H+ [cytosol] + Phosphate [cytosol]

28. GlcNAc-anhMurNAc tripeptide transport in via proton symport (periplasm)
   N-Acetyl-D-glucosamine(anhydrous)N-Acetylmuramyl-tripeptide [periplasm] + H+ [periplasm] => N-Acetyl-D-glucosamine(anhydrous)N-Acetylmuramyl-tripeptide [cytosol] + H+ [cytosol]
   Genes: WP_004075143.1

29. Murein L,D-endopeptidase (murein5px3p) (periplasm)
   H2O + Two disacharide linked murein units, pentapeptide corsslinked tripeptide (A2pm->A2pm) (middle of chain) => Two linked disacharide pentapeptide and tripeptide murein units (uncrosslinked, middle of chain)  (periplasm)
   Genes: WP_004071074.1 or WP_004071898.1 or WP_004073339.1 or WP_004075224.1

30. Murein lytic transglycosylase (murein4p3p) (periplasm)
   Two linked disacharide tetrapeptide and tripeptide murein units (uncrosslinked, middle of chain) => N-Acetyl-D-glucosamine(anhydrous)N-Acetylmuramyl-tripeptide + N-Acetyl-D-glucosamine(anhydrous)N-Acetylmuramyl-tetrapeptide  (periplasm)
   Genes: WP_004071082.1 or WP_004071791.1 or WP_004072369.1 or WP_004072720.1 or WP_004073774.1 or WP_040016227.1

Genes: WP_004072560.1, WP_004073184.1, WP_004073331.1, WP_004075402.1, WP_004073385.1, WP_004074587.1, WP_004075143.1, WP_004071074.1, WP_004071898.1, WP_004073339.1, WP_004075224.1, WP_004071082.1, WP_004071791.1, WP_004072369.1, WP_004072720.1, WP_004073774.1, WP_040016227.1, WP_004074230.1

Subsystem: Murein Recycling